CTP biosynthesis via de novo pathway in Azonexus fungiphilus

Class: Pyrimidine metabolism. Proteins placed by automatic annotation (unreviewed entries).

Sub-pathway: UDP from UMP (UMPK route)
Step 1 of 1: UMP kinase (EC 2.7.4.22). Genes: pyrH (DFR40_0824, A0A495WG55)
  UMP + ATP = UDP + ADP [RHEA:24400]

Sub-pathway: CTP from UDP
Step 2 of 2: CTP synthase (glutamine hydrolyzing) (EC 6.3.4.2). Genes: pyrG (DFR40_3370, A0A495VK78)
  UTP + L-glutamine + ATP + H2O = CTP + L-glutamate + ADP + phosphate + 2 H(+) [RHEA:26426]
  L-glutamine + H2O = L-glutamate + NH4(+) [RHEA:15889]
  UTP + NH4(+) + ATP = CTP + ADP + phosphate + 2 H(+) [RHEA:16597]
